Urea cycle in Cathartes aura

Class: Nitrogen metabolism. Proteins placed by automatic annotation (unreviewed entries).

Sub-pathway: (N(omega)-L-arginino)succinate from L-aspartate and L-citrulline
Step 1 of 1: argininosuccinate synthase (EC 6.3.4.5). Genes: N323_07480 (A0A091L7W0)
  L-citrulline + L-aspartate + ATP = 2-(N(omega)-L-arginino)succinate + AMP + diphosphate + H(+) [RHEA:10932]

Sub-pathway: L-ornithine and urea from L-arginine
Step 1 of 1: arginase (EC 3.5.3.1). Genes: N323_12840 (A0A091L9J9)
  L-arginine + H2O = urea + L-ornithine [RHEA:20569]

Not placed at a step:
Other members. Genes: N323_12729 (A0A091L354)
